Pathway: Xylene degradation - Nocardia cyriacigeorgica
KEGG pathway ncy00622
Organism: Nocardia cyriacigeorgica (Prokaryotes > Bacteria > Actinomycetota > Nocardia)
Derived from the reference map by orthology, which does not show that the pathway is active here.
Class: Metabolism > Xenobiotics biodegradation and metabolism

Reactions
  4-Methylbenzyl alcohol => p-Tolualdehyde. 4-Methylbenzyl alcohol + NAD+ <=> p-Tolualdehyde + NADH + H+ (R05282, EC 1.1.1.90). Catalysed by aryl-alcohol dehydrogenase: adhB (NOCYR_3305).
  2-Methylbenzyl alcohol => 2-Methylbenzaldehyde. 2-Methylbenzyl alcohol + NAD+ <=> 2-Methylbenzaldehyde + NADH + H+ (R05348, EC 1.1.1.90). Catalysed by aryl-alcohol dehydrogenase: adhB.
  3-Methylbenzyl alcohol => 3-Methylbenzaldehyde. 3-Methylbenzyl alcohol + NAD+ <=> 3-Methylbenzaldehyde + NADH + H+ (R05347, EC 1.1.1.90). Catalysed by aryl-alcohol dehydrogenase: adhB.
  2-Hydroxy-2,4-pentadienoate => 4-Hydroxy-2-oxopentanoate. 2-Hydroxy-2,4-pentadienoate + H2O <=> 4-Hydroxy-2-oxopentanoate (R02601, EC 4.2.1.80). Catalysed by 2-keto-4-pentenoate hydratase: mhpD (NOCYR_0493).
  4-Hydroxy-2-oxopentanoate => Pyruvate + Acetaldehyde. Acetaldehyde + Pyruvate <=> 4-Hydroxy-2-oxopentanoate (R00750, EC 4.1.3.39). Catalysed by 4-hydroxy 2-oxovalerate aldolase: mhpE (NOCYR_0495).
  Acetaldehyde <=> Acetyl-CoA. Acetaldehyde + CoA + NAD+ <=> Acetyl-CoA + NADH + H+ (R00228, EC 1.2.1.10). Catalysed by acetaldehyde dehydrogenase: mhpF (NOCYR_0494).
